L-phenylalanine biosynthesis in Sulfidibacter corallicola

Class: Amino-acid biosynthesis. Proteins placed by automatic annotation (unreviewed entries).

Sub-pathway: phenylpyruvate from prephenate
Step 1 of 1: prephenate dehydratase (EC 4.2.1.51); chorismate mutase (EC 5.4.99.5). Genes: pheA (J3U87_20235, A0A8A4TGJ8)
  prephenate + H(+) = 3-phenylpyruvate + CO2 + H2O [RHEA:21648]
  chorismate = prephenate [RHEA:13897]
